One subsystem of EMBL GEMs Streptococcus ictaluri 707 05, a genome-scale metabolic model of Streptococcus ictaluri 707 05: 13 reactions and 8 genes.
The model file names no subsystems; reactions are grouped by the subsystem or pathway that their identifiers have in BiGG, VMH, KEGG or MetaCyc, so a group may be only a fragment of its pathway.

1. Adenosylhomocysteinase, EC 3.3.1.1
   S-Adenosyl-L-homocysteine + H2O ⇌ Adenosine + L-Homocysteine  (cytosol)

2. Homocysteine S-methyltransferase, EC 2.1.1.10
   S-Adenosyl-L-methionine + L-Homocysteine → S-Adenosyl-L-homocysteine + H+ + L-Methionine  (cytosol)
   Genes: WP_008088859.1

3. S-adenosylhomocysteine nucleosidase, EC 3.2.2.9
   S-Adenosyl-L-homocysteine + H2O → Adenine + S-Ribosyl-L-homocysteine  (cytosol)
   Genes: WP_008088608.1

4. S-ribosylhomocysteine cleavage enzyme, EC 4.4.1.21
   S-Ribosyl-L-homocysteine → 4,5-dihydroxy-2,3-pentanedione + L-Homocysteine  (cytosol)
   Genes: WP_008089921.1

5. 4,5-dihydroxy-2,3-pentanedione cyclization (spontaneous)
   4,5-dihydroxy-2,3-pentanedione → (2R,4S)-2-methyl-2,4-dihydroxydihydrofuran-3-one  (cytosol)
   Genes: none (spontaneous)

6. (2R,4S)-2-methyl-2,3,3,4-tetrahydroxytetrahydrofuran synthesis (spontaneous)
   H2O + (2R,4S)-2-methyl-2,4-dihydroxydihydrofuran-3-one → (2R,4S)-2-methyl-2,3,3,4-tetrahydroxytetrahydrofuran  (cytosol)
   Genes: none (spontaneous)

7. Methionine synthase, EC 2.1.1.13
   5-Methyltetrahydrofolate + L-Homocysteine → H+ + L-Methionine + 5,6,7,8-Tetrahydrofolate  (cytosol)
   Genes: WP_008088859.1 and WP_008089116.1

8. Methionine adenosyltransferase, EC 2.5.1.6
   ATP + H2O + L-Methionine → S-Adenosyl-L-methionine + Phosphate + Diphosphate  (cytosol)
   Genes: WP_008088033.1 or WP_008090819.1

9. Cytosine 5 methyltransferase, EC 2.1.1.37
   S-Adenosyl-L-methionine + Cytosine ⇌ S-Adenosyl-L-homocysteine + H+ + 5-Methylcytosine  (cytosol)
   Genes: WP_008088331.1

10. Methionine oxidation (spontaneous)
   Hydrogen peroxide + L-Methionine → H2O + L-Methionine Sulfoxide  (cytosol)
   Genes: none (spontaneous)

11. L-methionine-S-oxide reductase, EC 1.8.4.14
   L-Methionine Sulfoxide + Reduced thioredoxin → H2O + L-Methionine + Oxidized thioredoxin  (cytosol)
   Genes: WP_040831890.1

12. Methionine oxidation 2 (spontaneous)
   Hydrogen peroxide + L-Methionine → H2O + L-methionine-R-sulfoxide  (cytosol)
   Genes: none (spontaneous)

13. L-methionine-R-sulfoxide reductase, EC 1.8.4.14
   L-methionine-R-sulfoxide + Reduced thioredoxin → H2O + L-Methionine + Oxidized thioredoxin  (cytosol)
   Genes: WP_040831890.1

Genes: WP_008088608.1, WP_008088331.1, WP_008088859.1, WP_008088033.1, WP_008090819.1, WP_008089116.1, WP_040831890.1, WP_008089921.1

Subsystem: Methionine Metabolism